A KEGG organism pathway
Organism: Shewanella sediminis (Prokaryotes > Bacteria > other Gammaproteobacteria > Shewanella)
Projected from a reference pathway through KEGG orthologs, so not all of it need apply to this organism.

Interactions and regulation (reference wiring, genes placed by orthology):
  Ssed_2871 [iscS] activates Ssed_0020 [tusA]/Ssed_2436 [tusA].
  Ssed_0020 [tusA]/Ssed_2436 [tusA] activates Ssed_2135 [tusD].
  Ssed_2135 [tusD] activates Ssed_2134 [tusC] and Ssed_2132 [tusE].
  Ssed_2132 [tusE] activates Ssed_1881 [mnmA] by binding.
  Ssed_4399 [moaD] binds Ssed_4378 [moeB].
  Ssed_4399 [moaD] activates Ssed_4398 [MOCS2B].
  Ssed_2871 [iscS] activates Ssed_4378 [moeB].
  Ssed_2133 [tusB] activates Ssed_2134 [tusC].
  Ssed_2871 [iscS] activates Ssed_3324 [thiI].
  Ssed_3324 [thiI] binds Ssed_2015 [thiF].
  Ssed_2016 [thiS] activates Ssed_2015 [thiF].

Genes:
  Ssed_2871: cysteine desulfurase IscS [K04487; EC 2.8.1.7]
  Ssed_0020: SirA family protein [K04085; EC 2.8.1.-]
  Ssed_2436: SirA family protein [K04085; EC 2.8.1.-]
  Ssed_2133: DsrH family protein [K07237]
  Ssed_2134: DsrE family protein [K07236]
  Ssed_2135: DsrE family protein [K07235; EC 2.8.1.-]
  Ssed_2132: DsrC family protein [K11179; EC 2.8.1.-]
  Ssed_1881: tRNA (5-methylaminomethyl-2-thiouridylate)-methyltransferase [K00566; EC 2.8.1.13]
  Ssed_4398: molybdopterin biosynthesis protein MoaE [K03635; EC 2.8.1.12]
  Ssed_0119: molybdenum cofactor biosynthesis protein A [K03639; EC 4.1.99.22]
  Ssed_4402: molybdenum cofactor biosynthesis protein A [K03639; EC 4.1.99.22]
  Ssed_4399: molybdopterin converting factor, subunit 1 [K03636]
  Ssed_4378: molybdopterin synthase sulfurylase MoeB [K21029; EC 2.7.7.80]
  Ssed_4400: molybdenum cofactor biosynthesis protein C [K03637; EC 4.6.1.17]
  Ssed_4464: molybdenum cofactor synthesis domain [K03831; EC 2.7.7.75]
  Ssed_4401: molybdenum cofactor biosynthesis protein B [K03638; EC 2.7.7.75]
  Ssed_3324: thiamine biosynthesis/tRNA modification protein ThiI [K03151; EC 2.8.1.4]
  Ssed_2016: thiamine biosynthesis protein ThiS [K03154]
  Ssed_2015: UBA/ThiF-type NAD/FAD binding protein [K03148; EC 2.7.7.73]

This pathway is Sulfur relay system - Shewanella sediminis.
KEGG pathway sse04122
Class: Genetic Information Processing > Folding, sorting and degradation
